L-proline biosynthesis III

Organism: Manihot esculenta
Source: CassavaCyc table of unknown date (computationally predicted pathway/genome database)

Reaction steps:
1. L-glutamate + ATP => γ-L-glutamyl 5-phosphate + ADP (EC 2.7.2.11; GLUTKIN-RXN)
   enzyme: glutamate 5-kinase, encoded by Manes.07G120700, Manes.10G024800
2. γ-L-glutamyl 5-phosphate + NADPH + H+ => L-glutamate 5-semialdehyde + phosphate + NADP+ (EC 1.2.1.41; GLUTSEMIALDEHYDROG-RXN)
   enzyme: glutamate-5-semialdehyde dehydrogenase, encoded by Manes.07G120700, Manes.10G024800
3. L-ornithine + 2-oxoglutarate => L-glutamate + L-glutamate 5-semialdehyde (EC 2.6.1.13; ORNITHINE-GLU-AMINOTRANSFERASE-RXN)
   enzyme: ornithine aminotransferase, encoded by Manes.17G072300, Manes.15G123600
4. L-glutamate 5-semialdehyde <=> H+ + H2O + (S)-1-pyrroline-5-carboxylate (SPONTPRO-RXN; spontaneous)
   follows step 2
5. (S)-1-pyrroline-5-carboxylate + NAD(P)H + 2 H+ => L-proline + NAD(P)+ (EC 1.5.1.2; PYRROLINECARBREDUCT-RXN)
   enzyme: pyrroline-5-carboxylate reductase, encoded by Manes.09G008000, Manes.09G008100

Genes (6): Manes.07G120700, Manes.10G024800, Manes.17G072300, Manes.15G123600, Manes.09G008000, Manes.09G008100

Identifier: PWY-3341
Pathway class: L-proline Biosynthesis
Evidence in the reference record: experimental
References: PMID 8022935, 1384052, 9576796, 8103048, 15032841, 12602867, 14742440

Summary (from the reference record of this pathway):
In addition to be a major constituent of proteins, proline also acts as an osmotic protectant in bacteria, plants and animals that are under osmotic stress. In Arabidopsis, proline can account for up to 20% of the free amino acid pool after salt stress[PMID 8022935]. There are two alternative routes in proline biosynthesis in higher plants: the ornithine and the glutamate pathways. It is also known that, as in plants, both ornithine and glutamate are precursors of proline biosynthesis in microorganisms and mammals. The plant glutamate pathway differs from that in bacteria and human. In bacteria and human, the conversion of glutamate to glutamate-5-semialdehyde (GSA) is catalyzed by two enzymes via two consecutive reactions, whereas, in higher plants the conversion is catalyzed by a bi-functional enzyme in a single reaction[PMID 1384052]. Many research activities have been devoted to understand the relative contributions of the two alternative pathways to the increased proline accumulations under stress. Measurement of free proline content and gene expression and enzyme activity levels from salt-stress treated plants[PMID 9576796] showed that in young Arabidopsis plants, both the ornithine and the glutamate pathways contribute to the increase of proline level during osmotic stress, whereas, in adult plants, only the glutamate pathway plays an important role in proline accumulation. The decreased ornithine aminotransferase (OAT) and increased pyrroline-5-carboxylate synthetase (P5CS) transcripts level in salt-stressed month bean plants suggested that the glutamate pathway is the major contributor in proline accumulation upon osmotic stress[PMID 8103048]. The same study also found that the glutamate pathway is upregulated under nitrogen limitation, whereas, the ornithine pathway is prominent under high nitrogen input. Studies of transcripts level of P5CS and OAT and their correlations with the free proline content in Medicago, however, suggested that both the ornithine and the glutamate pathways contribute to the osmotic stress-induced proline accumulation[PMID 15032841]. Abscisic acid (ABA) and salt stress stimulate proline biosynthesis in plants[PMID 12602867]. On the other hand, phospholipase D (PLD) was shown a negative regulator of proline biosynthesis in Arabidopsis thaliana[PMID 14742440]. The first reaction catalyzed by P5CS is the rate-limiting step. P5CS is primarily regulated at the transcriptional level[PMID 9351242].
